Pathway: SNARE interactions in vesicular transport - Arachis hypogaea (peanut)
KEGG pathway ahf04130
Organism: Arachis hypogaea (peanut) (Eukaryotes > Plants > Eudicots > Pea family)
Genes are placed on KEGG's reference pathway by orthology. The organism may not use every step.
Class: Genetic Information Processing > Folding, sorting and degradation

Genes
112714658: syntaxin-125-like [K08486]
112714893: syntaxin-related protein KNOLLE [K08486]
112716583: syntaxin-121 [K08486]
112718367: syntaxin-121-like [K08486]
112770741: syntaxin-132 isoform X1 [K08486]
112784091: putative syntaxin-131 [K08486]
112786857: syntaxin-132-like [K08486]
112791396: syntaxin-124-like [K08486]
112797813: vesicle transport v-SNARE 13 [K08493]
112765914: syntaxin-61 isoform X1 [K08500]
112726999: bet1-like SNARE 1-1 [K08504]
112765430: bet1-like SNARE 1-1 [K08504]
112767384: bet1-like protein At4g14600 [K08505]
112759128: syntaxin-71 [K08506]
112776226: vesicle-associated membrane protein 727 [K08515]
112784354: vesicle-associated membrane protein 714 [K08515]
112796667: vesicle-associated membrane protein 721 [K08515]
